Organism: Oryza sativa ssp. japonica
Source: MapMan bin assignment (PLAZA 5.0)

Genes assigned to this bin (3):
- LOC4327123 (transcription factor HY5)
- LOC9268301 (transcription factor HY5)
- LOC4328662 (transcription factor HY5)

MapMan bin: External stimuli response > light > UV-B light > transcriptional regulator (HY5)
Identifier: 26.1.3.2
Parent bin: External stimuli response > light > UV-B light
